Transport, extracellular in Paraclostridium bifermentans MGYG HGUT 00024 (part 2 of 2)
Subsystem of AGORA2 Paraclostridium bifermentans MGYG HGUT 00024, a genome-scale metabolic model of Paraclostridium bifermentans MGYG HGUT 00024, version 2.01. It holds 154 reactions and 143 genes.
Reactions are grouped by the subsystem they have in other AGORA2 strains.

71. Glycyl-L-glutamate transport via ABC system
   ATP [cytoplasm] + Glycyl-L-glutamate [extracellular] + H2O [cytoplasm] → ADP [cytoplasm] + Glycyl-L-glutamate [cytoplasm] + H+ [cytoplasm] + phosphate [cytoplasm]
   Genes: Paraclostridium_bifermentans_MGYG_HGUT_00024__.RAST.CDS.619 or Paraclostridium_bifermentans_MGYG_HGUT_00024__.RAST.CDS.2645 or Paraclostridium_bifermentans_MGYG_HGUT_00024__.RAST.CDS.2643 or Paraclostridium_bifermentans_MGYG_HGUT_00024__.RAST.CDS.617 or Paraclostridium_bifermentans_MGYG_HGUT_00024__.RAST.CDS.618 or Paraclostridium_bifermentans_MGYG_HGUT_00024__.RAST.CDS.2644 or Paraclostridium_bifermentans_MGYG_HGUT_00024__.RAST.CDS.1815 or Paraclostridium_bifermentans_MGYG_HGUT_00024__.RAST.CDS.1758 or Paraclostridium_bifermentans_MGYG_HGUT_00024__.RAST.CDS.681 or Paraclostridium_bifermentans_MGYG_HGUT_00024__.RAST.CDS.2640 or Paraclostridium_bifermentans_MGYG_HGUT_00024__.RAST.CDS.615 or Paraclostridium_bifermentans_MGYG_HGUT_00024__.RAST.CDS.1345 or Paraclostridium_bifermentans_MGYG_HGUT_00024__.RAST.CDS.2639
   MetaNetX MNXR66729

72. Transport of Glycylleucine by the Apical Pept1 Amino Acid Transporters
   Glycylleucine [extracellular] + H+ [extracellular] → Glycylleucine [cytoplasm] + H+ [cytoplasm]
   Genes: Paraclostridium_bifermentans_MGYG_HGUT_00024__.RAST.CDS.619 or Paraclostridium_bifermentans_MGYG_HGUT_00024__.RAST.CDS.2645 or Paraclostridium_bifermentans_MGYG_HGUT_00024__.RAST.CDS.2643 or Paraclostridium_bifermentans_MGYG_HGUT_00024__.RAST.CDS.617 or Paraclostridium_bifermentans_MGYG_HGUT_00024__.RAST.CDS.2644 or Paraclostridium_bifermentans_MGYG_HGUT_00024__.RAST.CDS.618 or Paraclostridium_bifermentans_MGYG_HGUT_00024__.RAST.CDS.1815 or Paraclostridium_bifermentans_MGYG_HGUT_00024__.RAST.CDS.1345 or Paraclostridium_bifermentans_MGYG_HGUT_00024__.RAST.CDS.615 or Paraclostridium_bifermentans_MGYG_HGUT_00024__.RAST.CDS.2639 or Paraclostridium_bifermentans_MGYG_HGUT_00024__.RAST.CDS.1758 or Paraclostridium_bifermentans_MGYG_HGUT_00024__.RAST.CDS.681 or Paraclostridium_bifermentans_MGYG_HGUT_00024__.RAST.CDS.2640
   MetaNetX MNXR100350

73. Glycyl-L-methionine transport via ABC system
   ATP [cytoplasm] + Glycyl-L-methionine [extracellular] + H2O [cytoplasm] → ADP [cytoplasm] + Glycyl-L-methionine [cytoplasm] + H+ [cytoplasm] + phosphate [cytoplasm]
   Genes: Paraclostridium_bifermentans_MGYG_HGUT_00024__.RAST.CDS.619 or Paraclostridium_bifermentans_MGYG_HGUT_00024__.RAST.CDS.2645 or Paraclostridium_bifermentans_MGYG_HGUT_00024__.RAST.CDS.617 or Paraclostridium_bifermentans_MGYG_HGUT_00024__.RAST.CDS.2643 or Paraclostridium_bifermentans_MGYG_HGUT_00024__.RAST.CDS.618 or Paraclostridium_bifermentans_MGYG_HGUT_00024__.RAST.CDS.2644 or Paraclostridium_bifermentans_MGYG_HGUT_00024__.RAST.CDS.1815 or Paraclostridium_bifermentans_MGYG_HGUT_00024__.RAST.CDS.681 or Paraclostridium_bifermentans_MGYG_HGUT_00024__.RAST.CDS.2640 or Paraclostridium_bifermentans_MGYG_HGUT_00024__.RAST.CDS.1758 or Paraclostridium_bifermentans_MGYG_HGUT_00024__.RAST.CDS.2639 or Paraclostridium_bifermentans_MGYG_HGUT_00024__.RAST.CDS.1345 or Paraclostridium_bifermentans_MGYG_HGUT_00024__.RAST.CDS.615
   MetaNetX MNXR66730

74. Glycyl-L-phenylalanine transport via ABC system
   ATP [cytoplasm] + Glycylphenylalanine [extracellular] + H2O [cytoplasm] → ADP [cytoplasm] + Glycylphenylalanine [cytoplasm] + H+ [cytoplasm] + phosphate [cytoplasm]
   Genes: Paraclostridium_bifermentans_MGYG_HGUT_00024__.RAST.CDS.619 or Paraclostridium_bifermentans_MGYG_HGUT_00024__.RAST.CDS.2645 or Paraclostridium_bifermentans_MGYG_HGUT_00024__.RAST.CDS.617 or Paraclostridium_bifermentans_MGYG_HGUT_00024__.RAST.CDS.2643 or Paraclostridium_bifermentans_MGYG_HGUT_00024__.RAST.CDS.618 or Paraclostridium_bifermentans_MGYG_HGUT_00024__.RAST.CDS.2644 or Paraclostridium_bifermentans_MGYG_HGUT_00024__.RAST.CDS.1815 or Paraclostridium_bifermentans_MGYG_HGUT_00024__.RAST.CDS.681 or Paraclostridium_bifermentans_MGYG_HGUT_00024__.RAST.CDS.2640 or Paraclostridium_bifermentans_MGYG_HGUT_00024__.RAST.CDS.1758 or Paraclostridium_bifermentans_MGYG_HGUT_00024__.RAST.CDS.2639 or Paraclostridium_bifermentans_MGYG_HGUT_00024__.RAST.CDS.1345 or Paraclostridium_bifermentans_MGYG_HGUT_00024__.RAST.CDS.615
   MetaNetX MNXR29610

75. Glycyl-L-proline transport via ABC system
   ATP [cytoplasm] + Glycylproline [extracellular] + H2O [cytoplasm] → ADP [cytoplasm] + Glycylproline [cytoplasm] + H+ [cytoplasm] + phosphate [cytoplasm]
   Genes: Paraclostridium_bifermentans_MGYG_HGUT_00024__.RAST.CDS.619 or Paraclostridium_bifermentans_MGYG_HGUT_00024__.RAST.CDS.2645 or Paraclostridium_bifermentans_MGYG_HGUT_00024__.RAST.CDS.2643 or Paraclostridium_bifermentans_MGYG_HGUT_00024__.RAST.CDS.617 or Paraclostridium_bifermentans_MGYG_HGUT_00024__.RAST.CDS.618 or Paraclostridium_bifermentans_MGYG_HGUT_00024__.RAST.CDS.2644 or Paraclostridium_bifermentans_MGYG_HGUT_00024__.RAST.CDS.1815 or Paraclostridium_bifermentans_MGYG_HGUT_00024__.RAST.CDS.2640 or Paraclostridium_bifermentans_MGYG_HGUT_00024__.RAST.CDS.681 or Paraclostridium_bifermentans_MGYG_HGUT_00024__.RAST.CDS.1758 or Paraclostridium_bifermentans_MGYG_HGUT_00024__.RAST.CDS.2639 or Paraclostridium_bifermentans_MGYG_HGUT_00024__.RAST.CDS.1345 or Paraclostridium_bifermentans_MGYG_HGUT_00024__.RAST.CDS.615
   MetaNetX MNXR27780

76. Glycyl-L-tyrosine transport via ABC system
   ATP [cytoplasm] + Glycyl-L-tyrosine [extracellular] + H2O [cytoplasm] → ADP [cytoplasm] + Glycyl-L-tyrosine [cytoplasm] + H+ [cytoplasm] + phosphate [cytoplasm]
   Genes: Paraclostridium_bifermentans_MGYG_HGUT_00024__.RAST.CDS.619 or Paraclostridium_bifermentans_MGYG_HGUT_00024__.RAST.CDS.2645 or Paraclostridium_bifermentans_MGYG_HGUT_00024__.RAST.CDS.2643 or Paraclostridium_bifermentans_MGYG_HGUT_00024__.RAST.CDS.617 or Paraclostridium_bifermentans_MGYG_HGUT_00024__.RAST.CDS.2644 or Paraclostridium_bifermentans_MGYG_HGUT_00024__.RAST.CDS.618 or Paraclostridium_bifermentans_MGYG_HGUT_00024__.RAST.CDS.1815 or Paraclostridium_bifermentans_MGYG_HGUT_00024__.RAST.CDS.2640 or Paraclostridium_bifermentans_MGYG_HGUT_00024__.RAST.CDS.681 or Paraclostridium_bifermentans_MGYG_HGUT_00024__.RAST.CDS.1758 or Paraclostridium_bifermentans_MGYG_HGUT_00024__.RAST.CDS.2639 or Paraclostridium_bifermentans_MGYG_HGUT_00024__.RAST.CDS.615 or Paraclostridium_bifermentans_MGYG_HGUT_00024__.RAST.CDS.1345
   MetaNetX MNXR29611

77. glycine reversible transport via sodium symport
   Glycine [extracellular] + Sodium [extracellular] ⇌ Glycine [cytoplasm] + Sodium [cytoplasm]
   Genes: Paraclostridium_bifermentans_MGYG_HGUT_00024__.RAST.CDS.985 or Paraclostridium_bifermentans_MGYG_HGUT_00024__.RAST.CDS.569
   MetaNetX MNXR2779

78. H2O Transport via Diffusion
   H2O [extracellular] ⇌ H2O [cytoplasm]
   MetaNetX MNXR98641

79. hydrogen transport
   Hydrogen [cytoplasm] ⇌ Hydrogen [extracellular]
   MetaNetX MNXR69200

80. Heme transport via ABC system, EC 3.6.3.41
   ATP [cytoplasm] + H2O [cytoplasm] + Protoheme [extracellular] → ADP [cytoplasm] + H+ [cytoplasm] + Protoheme [cytoplasm] + phosphate [cytoplasm]
   MetaNetX MNXR76153

81. hexanesulfonate transport via ABC system
   ATP [cytoplasm] + H2O [cytoplasm] + hexanesulfonate [extracellular] → ADP [cytoplasm] + H+ [cytoplasm] + hexanesulfonate [cytoplasm] + phosphate [cytoplasm]
   Genes: unknown gene and Paraclostridium_bifermentans_MGYG_HGUT_00024__.RAST.CDS.228 and unknown gene
   MetaNetX MNXR79916

82. Mercury (Hg+2) ABC transporter
   ATP [cytoplasm] + H2O [cytoplasm] + Hg2+ [cytoplasm] → ADP [cytoplasm] + H+ [cytoplasm] + Hg2+ [extracellular] + phosphate [cytoplasm]
   Genes: Paraclostridium_bifermentans_MGYG_HGUT_00024__.RAST.CDS.612 or Paraclostridium_bifermentans_MGYG_HGUT_00024__.RAST.CDS.2685 or Paraclostridium_bifermentans_MGYG_HGUT_00024__.RAST.CDS.3023 or Paraclostridium_bifermentans_MGYG_HGUT_00024__.RAST.CDS.2459
   MetaNetX MNXR2956

83. L-histidine reversible transport via proton symport
   H+ [extracellular] + L-histidine [extracellular] ⇌ H+ [cytoplasm] + L-histidine [cytoplasm]
   MetaNetX MNXR2972

84. Hypoxanthine transport irreversible
   Hypoxanthine [extracellular] → Hypoxanthine [cytoplasm]
   Genes: Paraclostridium_bifermentans_MGYG_HGUT_00024__.RAST.CDS.2498 or Paraclostridium_bifermentans_MGYG_HGUT_00024__.RAST.CDS.439 or Paraclostridium_bifermentans_MGYG_HGUT_00024__.RAST.CDS.2419 or Paraclostridium_bifermentans_MGYG_HGUT_00024__.RAST.CDS.2418

85. L-isoleucine reversible transport via proton symport
   H+ [extracellular] + L-isoleucine [extracellular] ⇌ H+ [cytoplasm] + L-isoleucine [cytoplasm]
   Genes: Paraclostridium_bifermentans_MGYG_HGUT_00024__.RAST.CDS.2764 or Paraclostridium_bifermentans_MGYG_HGUT_00024__.RAST.CDS.2911 or Paraclostridium_bifermentans_MGYG_HGUT_00024__.RAST.CDS.1726 or Paraclostridium_bifermentans_MGYG_HGUT_00024__.RAST.CDS.208
   MetaNetX MNXR3095

86. Indole transport via proton symport, reversible
   H+ [extracellular] + Indole [extracellular] ⇌ H+ [cytoplasm] + Indole [cytoplasm]
   MetaNetX MNXR3104

87. Inosine Transport in via Proton Symport, Reversible
   H+ [extracellular] + Inosine [extracellular] ⇌ H+ [cytoplasm] + Inosine [cytoplasm]
   Genes: Paraclostridium_bifermentans_MGYG_HGUT_00024__.RAST.CDS.1032 or Paraclostridium_bifermentans_MGYG_HGUT_00024__.RAST.CDS.1017
   MetaNetX MNXR100850

88. isethionate transport via ABC system
   ATP [cytoplasm] + H2O [cytoplasm] + Isethionic acid [extracellular] → ADP [cytoplasm] + H+ [cytoplasm] + Isethionic acid [cytoplasm] + phosphate [cytoplasm]
   Genes: Paraclostridium_bifermentans_MGYG_HGUT_00024__.RAST.CDS.228 and unknown genes
   MetaNetX MNXR3136

89. Isobutyrate transport via proton symport
   H+ [extracellular] + Isobutyrate, 2-Methylpropanoate [extracellular] ⇌ H+ [cytoplasm] + Isobutyrate, 2-Methylpropanoate [cytoplasm]

90. Isocaproate transport via proton symport
   H+ [extracellular] + Isocaproate [extracellular] ⇌ H+ [cytoplasm] + Isocaproate [cytoplasm]

91. Isovalerate transport via proton symport
   H+ [extracellular] + Isovalerate, 3-Methylbutanoate [extracellular] ⇌ H+ [cytoplasm] + Isovalerate, 3-Methylbutanoate [cytoplasm]

92. L-cysteate transport via ABC system
   L-cysteate(1-) [extracellular] + ATP [cytoplasm] + H2O [cytoplasm] → L-cysteate(1-) [cytoplasm] + ADP [cytoplasm] + H+ [cytoplasm] + phosphate [cytoplasm]
   Genes: unknown gene and Paraclostridium_bifermentans_MGYG_HGUT_00024__.RAST.CDS.228 and unknown gene
   MetaNetX MNXR27800

93. L-leucine reversible transport via proton symport
   H+ [extracellular] + L-leucine [extracellular] ⇌ H+ [cytoplasm] + L-leucine [cytoplasm]
   Genes: Paraclostridium_bifermentans_MGYG_HGUT_00024__.RAST.CDS.2764 or Paraclostridium_bifermentans_MGYG_HGUT_00024__.RAST.CDS.1726 or Paraclostridium_bifermentans_MGYG_HGUT_00024__.RAST.CDS.208 or Paraclostridium_bifermentans_MGYG_HGUT_00024__.RAST.CDS.2911
   MetaNetX MNXR3223

94. L-lysine reversible transport via proton symport
   H+ [extracellular] + L-lysine [extracellular] ⇌ H+ [cytoplasm] + L-lysine [cytoplasm]
   Genes: Paraclostridium_bifermentans_MGYG_HGUT_00024__.RAST.CDS.3034
   MetaNetX MNXR3355

95. L-Lactate Reversible Transport via Proton Symport
   H+ [extracellular] + L-lactate [extracellular] ⇌ H+ [cytoplasm] + L-lactate [cytoplasm]
   MetaNetX MNXR101277

96. maltose transport via ABC system, EC 3.6.3.19
   ATP [cytoplasm] + H2O [cytoplasm] + Maltose [extracellular] → ADP [cytoplasm] + H+ [cytoplasm] + Maltose [cytoplasm] + phosphate [cytoplasm]
   Genes: (Paraclostridium_bifermentans_MGYG_HGUT_00024__.RAST.CDS.2032 and unknown gene and Paraclostridium_bifermentans_MGYG_HGUT_00024__.RAST.CDS.2033) or Paraclostridium_bifermentans_MGYG_HGUT_00024__.RAST.CDS.1939
   MetaNetX MNXR3403

97. maltose transport via PEP:Pyr PTS
   Maltose [extracellular] + Phosphoenolpyruvate [cytoplasm] → Maltose 6-phosphate [cytoplasm] + Pyruvate [cytoplasm]
   Genes: Paraclostridium_bifermentans_MGYG_HGUT_00024__.RAST.CDS.26 and unknown gene and (Paraclostridium_bifermentans_MGYG_HGUT_00024__.RAST.CDS.2219 or Paraclostridium_bifermentans_MGYG_HGUT_00024__.RAST.CDS.1586) and (Paraclostridium_bifermentans_MGYG_HGUT_00024__.RAST.CDS.2219 or Paraclostridium_bifermentans_MGYG_HGUT_00024__.RAST.CDS.1586)
   MetaNetX MNXR3404

98. mannose transport via ABC transporter
   ATP [cytoplasm] + H2O [cytoplasm] + D-Mannose [extracellular] → ADP [cytoplasm] + H+ [cytoplasm] + D-Mannose [cytoplasm] + phosphate [cytoplasm]

99. D-mannose transport via PEP:Pyr PTS
   D-Mannose [extracellular] + Phosphoenolpyruvate [cytoplasm] → D-Mannose 6-phosphate [cytoplasm] + Pyruvate [cytoplasm]
   Genes: Paraclostridium_bifermentans_MGYG_HGUT_00024__.RAST.CDS.33 and Paraclostridium_bifermentans_MGYG_HGUT_00024__.RAST.CDS.26 and unknown genes
   MetaNetX MNXR3429

100. L-methionyl-L-alanine transport via ABC system
   ATP [cytoplasm] + H2O [cytoplasm] + L-methionyl-L-alanine [extracellular] → ADP [cytoplasm] + H+ [cytoplasm] + L-methionyl-L-alanine [cytoplasm] + phosphate [cytoplasm]
   Genes: Paraclostridium_bifermentans_MGYG_HGUT_00024__.RAST.CDS.2645 or Paraclostridium_bifermentans_MGYG_HGUT_00024__.RAST.CDS.619 or Paraclostridium_bifermentans_MGYG_HGUT_00024__.RAST.CDS.2643 or Paraclostridium_bifermentans_MGYG_HGUT_00024__.RAST.CDS.617 or Paraclostridium_bifermentans_MGYG_HGUT_00024__.RAST.CDS.2644 or Paraclostridium_bifermentans_MGYG_HGUT_00024__.RAST.CDS.618 or Paraclostridium_bifermentans_MGYG_HGUT_00024__.RAST.CDS.1815 or Paraclostridium_bifermentans_MGYG_HGUT_00024__.RAST.CDS.1345 or Paraclostridium_bifermentans_MGYG_HGUT_00024__.RAST.CDS.615 or Paraclostridium_bifermentans_MGYG_HGUT_00024__.RAST.CDS.2639 or Paraclostridium_bifermentans_MGYG_HGUT_00024__.RAST.CDS.1758 or Paraclostridium_bifermentans_MGYG_HGUT_00024__.RAST.CDS.681 or Paraclostridium_bifermentans_MGYG_HGUT_00024__.RAST.CDS.2640
   MetaNetX MNXR79907

101. Menaquinone secretion (menaquinone 7)
   Menaquinone 7 [extracellular] → Menaquinone 7 [cytoplasm]
   MetaNetX MNXR80882

102. mannitol transport via PEP:Pyr PTS
   D-Mannitol [extracellular] + Phosphoenolpyruvate [cytoplasm] → D-Mannitol 1-phosphate [cytoplasm] + Pyruvate [cytoplasm]
   Genes: unknown genes and Paraclostridium_bifermentans_MGYG_HGUT_00024__.RAST.CDS.26
   MetaNetX MNXR38088

103. manganese transport in via proton symport
   H+ [extracellular] + Mn2+ [extracellular] → H+ [cytoplasm] + Mn2+ [cytoplasm]
   MetaNetX MNXR69476

104. MOPS transport via ABC system
   ATP [cytoplasm] + H2O [cytoplasm] + 3-(n-Morpholino)Propanesulfonic Acid [extracellular] → ADP [cytoplasm] + H+ [cytoplasm] + 3-(n-Morpholino)Propanesulfonic Acid [cytoplasm] + phosphate [cytoplasm]
   Genes: unknown genes and Paraclostridium_bifermentans_MGYG_HGUT_00024__.RAST.CDS.228
   MetaNetX MNXR79918

105. methanesulfonate transport via ABC system (periplasm)
   ATP [cytoplasm] + H2O [cytoplasm] + methanesulfonate [extracellular] → ADP [cytoplasm] + H+ [cytoplasm] + methanesulfonate [cytoplasm] + phosphate [cytoplasm]
   Genes: Paraclostridium_bifermentans_MGYG_HGUT_00024__.RAST.CDS.228 and unknown genes
   MetaNetX MNXR3635

106. Nicotinic acid transport by proton symport reversible
   H+ [cytoplasm] + Nicotinate [cytoplasm] ⇌ H+ [extracellular] + Nicotinate [extracellular]

107. Sodium Proton Antiporter (H:Na Is 1:1)
   H+ [extracellular] + Sodium [cytoplasm] ⇌ H+ [cytoplasm] + Sodium [extracellular]
   Genes: Paraclostridium_bifermentans_MGYG_HGUT_00024__.RAST.CDS.2476 or Paraclostridium_bifermentans_MGYG_HGUT_00024__.RAST.CDS.1036 or Paraclostridium_bifermentans_MGYG_HGUT_00024__.RAST.CDS.1147 or ((Paraclostridium_bifermentans_MGYG_HGUT_00024__.RAST.CDS.3028 or Paraclostridium_bifermentans_MGYG_HGUT_00024__.RAST.CDS.2482 or Paraclostridium_bifermentans_MGYG_HGUT_00024__.RAST.CDS.1503 or Paraclostridium_bifermentans_MGYG_HGUT_00024__.RAST.CDS.1491) and Paraclostridium_bifermentans_MGYG_HGUT_00024__.RAST.CDS.1147)
   MetaNetX MNXR101803

108. Transport of Ammonium ion, EC 3.2.1.18
   Ammonium [extracellular] ⇌ Ammonium [cytoplasm]
   MetaNetX MNXR82602

109. O2 transport in via diffusion
   O2 [extracellular] → O2 [cytoplasm]

110. Lead (Pb+2) ABC transporter
   ATP [cytoplasm] + H2O [cytoplasm] + Lead [cytoplasm] → ADP [cytoplasm] + H+ [cytoplasm] + Lead [extracellular] + phosphate [cytoplasm]
   Genes: Paraclostridium_bifermentans_MGYG_HGUT_00024__.RAST.CDS.612 or Paraclostridium_bifermentans_MGYG_HGUT_00024__.RAST.CDS.2685 or Paraclostridium_bifermentans_MGYG_HGUT_00024__.RAST.CDS.3023 or Paraclostridium_bifermentans_MGYG_HGUT_00024__.RAST.CDS.2459
   MetaNetX MNXR94339

111. L-phenylalanine reversible transport via proton symport
   H+ [extracellular] + L-phenylalanine [extracellular] ⇌ H+ [cytoplasm] + L-phenylalanine [cytoplasm]
   MetaNetX MNXR29122

112. phosphate transport via ABC system, EC 3.6.3.27
   ATP [cytoplasm] + H2O [cytoplasm] + phosphate [extracellular] → ADP [cytoplasm] + H+ [cytoplasm] + 2 phosphate [cytoplasm]
   Genes: Paraclostridium_bifermentans_MGYG_HGUT_00024__.RAST.CDS.2574 and Paraclostridium_bifermentans_MGYG_HGUT_00024__.RAST.CDS.2002 and Paraclostridium_bifermentans_MGYG_HGUT_00024__.RAST.CDS.2576 and Paraclostridium_bifermentans_MGYG_HGUT_00024__.RAST.CDS.2575
   MetaNetX MNXR4293

113. PIt7ir
   3 Sodium [extracellular] + phosphate [extracellular] → 3 Sodium [cytoplasm] + phosphate [cytoplasm]
   Genes: Paraclostridium_bifermentans_MGYG_HGUT_00024__.RAST.CDS.525 or Paraclostridium_bifermentans_MGYG_HGUT_00024__.RAST.CDS.1806 or Paraclostridium_bifermentans_MGYG_HGUT_00024__.RAST.CDS.1499 or Paraclostridium_bifermentans_MGYG_HGUT_00024__.RAST.CDS.2587

114. Pantothenate sodium symporter
   Sodium [extracellular] + (R)-Pantothenate [extracellular] → Sodium [cytoplasm] + (R)-Pantothenate [cytoplasm]
   Genes: Paraclostridium_bifermentans_MGYG_HGUT_00024__.RAST.CDS.870
   MetaNetX MNXR103054

115. Propionate transport via proton symport reversible
   H+ [cytoplasm] + Propionate [cytoplasm] ⇌ H+ [extracellular] + Propionate [extracellular]

116. Transport of Proline via Pat4
   L-proline [extracellular] ⇌ L-proline [cytoplasm]
   Genes: Paraclostridium_bifermentans_MGYG_HGUT_00024__.RAST.CDS.934
   MetaNetX MNXR4457

117. L-proline transport via ABC system
   ATP [cytoplasm] + H2O [cytoplasm] + L-proline [extracellular] → ADP [cytoplasm] + H+ [cytoplasm] + phosphate [cytoplasm] + L-proline [cytoplasm]
   Genes: Paraclostridium_bifermentans_MGYG_HGUT_00024__.RAST.CDS.1643 or Paraclostridium_bifermentans_MGYG_HGUT_00024__.RAST.CDS.1642
   MetaNetX MNXR4453

118. L proline transport in via proton symport
   H+ [extracellular] + L-proline [extracellular] → H+ [cytoplasm] + L-proline [cytoplasm]

119. Putrescine-ABC transport, EC 3.6.3.31
   ATP [cytoplasm] + H2O [cytoplasm] + Putrescine [extracellular] → ADP [cytoplasm] + H+ [cytoplasm] + phosphate [cytoplasm] + Putrescine [cytoplasm]
   Genes: Paraclostridium_bifermentans_MGYG_HGUT_00024__.RAST.CDS.3327 and (Paraclostridium_bifermentans_MGYG_HGUT_00024__.RAST.CDS.3329 or Paraclostridium_bifermentans_MGYG_HGUT_00024__.RAST.CDS.1314) and Paraclostridium_bifermentans_MGYG_HGUT_00024__.RAST.CDS.3328 and unknown genes and (Paraclostridium_bifermentans_MGYG_HGUT_00024__.RAST.CDS.3326 or Paraclostridium_bifermentans_MGYG_HGUT_00024__.RAST.CDS.2904) and unknown gene
   MetaNetX MNXR29076

120. raffinose transport via ABC system (import)
   ATP [cytoplasm] + H2O [cytoplasm] + Raffinose [extracellular] → ADP [cytoplasm] + H+ [cytoplasm] + phosphate [cytoplasm] + Raffinose [cytoplasm]

121. riboflavin transport in via proton symport reversible
   H+ [extracellular] + Riboflavin [extracellular] ⇌ H+ [cytoplasm] + Riboflavin [cytoplasm]
   Genes: Paraclostridium_bifermentans_MGYG_HGUT_00024__.RAST.CDS.2376
   MetaNetX MNXR4624

122. salicin transport via PEP:Pyr PTS
   Phosphoenolpyruvate [cytoplasm] + Salicin [extracellular] → Pyruvate [cytoplasm] + Salicin 6-phosphate [cytoplasm]
   Genes: Paraclostridium_bifermentans_MGYG_HGUT_00024__.RAST.CDS.2524 and Paraclostridium_bifermentans_MGYG_HGUT_00024__.RAST.CDS.2524 and Paraclostridium_bifermentans_MGYG_HGUT_00024__.RAST.CDS.2524 and unknown gene and Paraclostridium_bifermentans_MGYG_HGUT_00024__.RAST.CDS.26
   MetaNetX MNXR55898

123. D sorbitol transport via PEPPyr PTS
   Phosphoenolpyruvate [cytoplasm] + D-glucitol [extracellular] → Pyruvate [cytoplasm] + D-Sorbitol 6-phosphate [cytoplasm]
   Genes: Paraclostridium_bifermentans_MGYG_HGUT_00024__.RAST.CDS.26 and unknown genes
   MetaNetX MNXR4785

124. L-serine reversible transport via proton symport
   H+ [extracellular] + L-serine [extracellular] ⇌ H+ [cytoplasm] + L-serine [cytoplasm]
   MetaNetX MNXR104352

125. Siroheme transport via ABC system
   ATP [cytoplasm] + H2O [cytoplasm] + Siroheme [extracellular] → ADP [cytoplasm] + H+ [cytoplasm] + phosphate [cytoplasm] + Siroheme [cytoplasm]

126. sulfate transport in via proton symport
   H+ [extracellular] + sulfate [extracellular] ⇌ H+ [cytoplasm] + sulfate [cytoplasm]
   Genes: Paraclostridium_bifermentans_MGYG_HGUT_00024__.RAST.CDS.425
   MetaNetX MNXR4870

127. spermidine transport via ABC system, EC 3.6.3.31
   ATP [cytoplasm] + H2O [cytoplasm] + Spermidine [extracellular] → ADP [cytoplasm] + H+ [cytoplasm] + phosphate [cytoplasm] + Spermidine [cytoplasm]
   Genes: unknown gene and (Paraclostridium_bifermentans_MGYG_HGUT_00024__.RAST.CDS.2904 or Paraclostridium_bifermentans_MGYG_HGUT_00024__.RAST.CDS.3326) and unknown gene and (Paraclostridium_bifermentans_MGYG_HGUT_00024__.RAST.CDS.3329 or Paraclostridium_bifermentans_MGYG_HGUT_00024__.RAST.CDS.1314) and Paraclostridium_bifermentans_MGYG_HGUT_00024__.RAST.CDS.3327 and Paraclostridium_bifermentans_MGYG_HGUT_00024__.RAST.CDS.3328 and unknown gene
   MetaNetX MNXR29075

128. succinate transport via proton symport
   H+ [extracellular] + Succinate [extracellular] ⇌ H+ [cytoplasm] + Succinate [cytoplasm]
   MetaNetX MNXR4949

129. sucrose transport via PEP:Pyr PTS, EC 2.7.1.69
   Phosphoenolpyruvate [cytoplasm] + Sucrose [extracellular] → Pyruvate [cytoplasm] + Sucrose 6-phosphate [cytoplasm]
   Genes: unknown genes and Paraclostridium_bifermentans_MGYG_HGUT_00024__.RAST.CDS.26
   MetaNetX MNXR4963

130. sulfoacetate transport via ABC system
   ATP [cytoplasm] + H2O [cytoplasm] + sulfoacetate [extracellular] → ADP [cytoplasm] + H+ [cytoplasm] + phosphate [cytoplasm] + sulfoacetate [cytoplasm]
   Genes: unknown gene and Paraclostridium_bifermentans_MGYG_HGUT_00024__.RAST.CDS.228 and unknown gene
   MetaNetX MNXR4964

131. taurine transport via ABC system, EC 3.6.3.36
   ATP [cytoplasm] + H2O [cytoplasm] + Taurine [extracellular] → ADP [cytoplasm] + H+ [cytoplasm] + phosphate [cytoplasm] + Taurine [cytoplasm]
   Genes: unknown gene and Paraclostridium_bifermentans_MGYG_HGUT_00024__.RAST.CDS.228 and unknown gene
   MetaNetX MNXR4988

132. Thymidine Transport in via Proton Symport Reversible
   H+ [extracellular] + Thymidine [extracellular] ⇌ H+ [cytoplasm] + Thymidine [cytoplasm]
   Genes: Paraclostridium_bifermentans_MGYG_HGUT_00024__.RAST.CDS.1032 or Paraclostridium_bifermentans_MGYG_HGUT_00024__.RAST.CDS.1017
   MetaNetX MNXR5042

133. Thiamine Transport in via Proton Antiport
   H+ [cytoplasm] + Thiamin [extracellular] ⇌ H+ [extracellular] + Thiamin [cytoplasm]
   MetaNetX MNXR104829

134. L-threonine reversible transport via proton symport
   H+ [extracellular] + L-threonine [extracellular] ⇌ H+ [cytoplasm] + L-threonine [cytoplasm]
   MetaNetX MNXR5067

135. trehalose transport via PEP:Pyr PTS, EC 2.7.1.69
   Phosphoenolpyruvate [cytoplasm] + Trehalose [extracellular] → Pyruvate [cytoplasm] + alpha,alpha-Trehalose 6-phosphate [cytoplasm]
   Genes: unknown gene and Paraclostridium_bifermentans_MGYG_HGUT_00024__.RAST.CDS.26 and unknown genes
   MetaNetX MNXR5126

136. L-tryptophan reversible transport via proton symport
   H+ [extracellular] + L-tryptophan [extracellular] ⇌ H+ [cytoplasm] + L-tryptophan [cytoplasm]
   Genes: Paraclostridium_bifermentans_MGYG_HGUT_00024__.RAST.CDS.2899
   MetaNetX MNXR5145

137. L-tyrosine reversible transport via proton symport
   H+ [extracellular] + L-tyrosine [extracellular] ⇌ H+ [cytoplasm] + L-tyrosine [cytoplasm]
   MetaNetX MNXR5180

138. uracil transport in via proton symport
   H+ [extracellular] + uracil [extracellular] → H+ [cytoplasm] + uracil [cytoplasm]
   Genes: Paraclostridium_bifermentans_MGYG_HGUT_00024__.RAST.CDS.105

139. Uridine Transport in via Proton Symport Reversible
   H+ [extracellular] + Uridine [extracellular] ⇌ H+ [cytoplasm] + Uridine [cytoplasm]
   Genes: Paraclostridium_bifermentans_MGYG_HGUT_00024__.RAST.CDS.1032 or Paraclostridium_bifermentans_MGYG_HGUT_00024__.RAST.CDS.1017
   MetaNetX MNXR5310

140. L-valine reversible transport via proton symport
   H+ [extracellular] + L-valine [extracellular] ⇌ H+ [cytoplasm] + L-valine [cytoplasm]
   Genes: Paraclostridium_bifermentans_MGYG_HGUT_00024__.RAST.CDS.2764 or Paraclostridium_bifermentans_MGYG_HGUT_00024__.RAST.CDS.208 or Paraclostridium_bifermentans_MGYG_HGUT_00024__.RAST.CDS.1726 or Paraclostridium_bifermentans_MGYG_HGUT_00024__.RAST.CDS.2911
   MetaNetX MNXR5323

141. xanthine transport in via proton symport
   H+ [extracellular] + Xanthine [extracellular] → H+ [cytoplasm] + Xanthine [cytoplasm]
   Genes: Paraclostridium_bifermentans_MGYG_HGUT_00024__.RAST.CDS.732

142. D-xylose transport via ABC system
   ATP [cytoplasm] + H2O [cytoplasm] + aldehydo-D-xylose [extracellular] → ADP [cytoplasm] + H+ [cytoplasm] + phosphate [cytoplasm] + aldehydo-D-xylose [cytoplasm]
   MetaNetX MNXR79874

143. Major Facilitator (Mfs) Tcdb:2.A.18.6.3
   L-glutamate [extracellular] + Sodium [extracellular] → L-glutamate [cytoplasm] + Sodium [cytoplasm]
   Genes: Paraclostridium_bifermentans_MGYG_HGUT_00024__.RAST.CDS.1226 or Paraclostridium_bifermentans_MGYG_HGUT_00024__.RAST.CDS.1295 or Paraclostridium_bifermentans_MGYG_HGUT_00024__.RAST.CDS.1742 or Paraclostridium_bifermentans_MGYG_HGUT_00024__.RAST.CDS.2055 or Paraclostridium_bifermentans_MGYG_HGUT_00024__.RAST.CDS.1002 or Paraclostridium_bifermentans_MGYG_HGUT_00024__.RAST.CDS.665 or Paraclostridium_bifermentans_MGYG_HGUT_00024__.RAST.CDS.891 or Paraclostridium_bifermentans_MGYG_HGUT_00024__.RAST.CDS.2054 or Paraclostridium_bifermentans_MGYG_HGUT_00024__.RAST.CDS.731 or Paraclostridium_bifermentans_MGYG_HGUT_00024__.RAST.CDS.925

144. Major Facilitator(MFS) TCDB:2.A.1.14.6
   Chloride [extracellular] ⇌ Chloride [cytoplasm]
   Genes: Paraclostridium_bifermentans_MGYG_HGUT_00024__.RAST.CDS.3305
   MetaNetX MNXR1218

145. Copper transport via ABC system, EC 3.6.3.4
   ATP [cytoplasm] + Cu2+ [extracellular] + H2O [cytoplasm] → ADP [cytoplasm] + Cu2+ [cytoplasm] + H+ [cytoplasm] + phosphate [cytoplasm]
   Genes: Paraclostridium_bifermentans_MGYG_HGUT_00024__.RAST.CDS.2685 or Paraclostridium_bifermentans_MGYG_HGUT_00024__.RAST.CDS.3023 or Paraclostridium_bifermentans_MGYG_HGUT_00024__.RAST.CDS.612 or Paraclostridium_bifermentans_MGYG_HGUT_00024__.RAST.CDS.2459
   MetaNetX MNXR19990

146. Copper export via ATPase, EC 3.6.3, 3.6.3.4
   ATP [cytoplasm] + Cu2+ [cytoplasm] + H2O [cytoplasm] → ADP [cytoplasm] + Cu2+ [extracellular] + H+ [cytoplasm] + phosphate [cytoplasm]
   Genes: Paraclostridium_bifermentans_MGYG_HGUT_00024__.RAST.CDS.2459 or Paraclostridium_bifermentans_MGYG_HGUT_00024__.RAST.CDS.612 or Paraclostridium_bifermentans_MGYG_HGUT_00024__.RAST.CDS.3023 or Paraclostridium_bifermentans_MGYG_HGUT_00024__.RAST.CDS.2685
   MetaNetX MNXR19990

147. H+/K+ Gastric/Non-Gastric P-ATPase And ABC ATPase, EC 3.6.3.10, 3.6.3.12
   ATP [cytoplasm] + H2O [cytoplasm] + potassium [extracellular] → ADP [cytoplasm] + H+ [extracellular] + potassium [cytoplasm] + phosphate [cytoplasm]
   Genes: Paraclostridium_bifermentans_MGYG_HGUT_00024__.RAST.CDS.1703 or Paraclostridium_bifermentans_MGYG_HGUT_00024__.RAST.CDS.1704 or Paraclostridium_bifermentans_MGYG_HGUT_00024__.RAST.CDS.1702
   MetaNetX MNXR100657

148. potassium transport via uniport reversible (facilitated diffusion)
   potassium [extracellular] ⇌ potassium [cytoplasm]
   MetaNetX MNXR3189

149. potassium proton antiporter irreversible
   H+ [extracellular] + potassium [cytoplasm] → H+ [cytoplasm] + potassium [extracellular]
   Genes: Paraclostridium_bifermentans_MGYG_HGUT_00024__.RAST.CDS.2249 or Paraclostridium_bifermentans_MGYG_HGUT_00024__.RAST.CDS.2250

150. Zinc transport out via antiport
   H+ [extracellular] + potassium [extracellular] + Zinc [cytoplasm] ⇌ H+ [cytoplasm] + potassium [cytoplasm] + Zinc [extracellular]
   MetaNetX MNXR27629

151. magnesium transport via ABC system, EC 3.6.3.2
   ATP [cytoplasm] + H2O [cytoplasm] + magnesium [extracellular] → ADP [cytoplasm] + H+ [cytoplasm] + magnesium [cytoplasm] + phosphate [cytoplasm]
   MetaNetX MNXR3513

152. magnesium transport in/out via permease (no H+)
   magnesium [cytoplasm] ⇌ magnesium [extracellular]
   Genes: Paraclostridium_bifermentans_MGYG_HGUT_00024__.RAST.CDS.1098
   MetaNetX MNXR3516

153. D-ribose transport out via ABC system
   ATP [cytoplasm] + H2O [cytoplasm] + D-ribose [cytoplasm] → ADP [cytoplasm] + H+ [cytoplasm] + phosphate [cytoplasm] + D-ribose [extracellular]
   Genes: Paraclostridium_bifermentans_MGYG_HGUT_00024__.RAST.CDS.1182 and Paraclostridium_bifermentans_MGYG_HGUT_00024__.RAST.CDS.1179 and Paraclostridium_bifermentans_MGYG_HGUT_00024__.RAST.CDS.1181 and Paraclostridium_bifermentans_MGYG_HGUT_00024__.RAST.CDS.1180
   MetaNetX MNXR69860

154. D-ribose transport via ABC system, EC 3.6.3.17
   ATP [cytoplasm] + H2O [cytoplasm] + D-ribose [extracellular] → ADP [cytoplasm] + H+ [cytoplasm] + phosphate [cytoplasm] + D-ribose [cytoplasm]
   Genes: Paraclostridium_bifermentans_MGYG_HGUT_00024__.RAST.CDS.1182 and Paraclostridium_bifermentans_MGYG_HGUT_00024__.RAST.CDS.1179 and Paraclostridium_bifermentans_MGYG_HGUT_00024__.RAST.CDS.1181 and Paraclostridium_bifermentans_MGYG_HGUT_00024__.RAST.CDS.1180
   MetaNetX MNXR69860